EMBL GEMs Mycobacterium hassiacum DSM 44199: 4 hydroxyphenylacetate catabolism
Organism: Mycobacterium hassiacum DSM 44199
6 reactions and 5 genes.
The model file names no subsystems; reactions are grouped by the subsystem or pathway that their identifiers have in BiGG, VMH, KEGG or MetaCyc, so a group may be only a fragment of its pathway.

reaction | equation | compartment | EC | gene rule | PMID
4 hydroxyphenylacetate 3 monooxygenase nadh | H+ + NADH + O2 + 4-Hydroxyphenylacetate -> H2O + NAD+ + 3-4-Dihydroxyphenylacetate | cytosol | 1.14.14.9 | WP_005630609.1 | -
3 4 dihydroxyphenylacetate 2 3 dioxygenase | O2 + 3-4-Dihydroxyphenylacetate -> H+ + 2-Hydroxy-5-carboxymethylmuconate-Semialdehyde | cytosol | 1.13.11.15 | - | -
4 carboxy 2 hydroxymuconate 6 semialdehyde dehydrogenase | H2O + NAD+ + 2-Hydroxy-5-carboxymethylmuconate-Semialdehyde -> 2 H+ + NADH + 5-Carboxymethyl-2-hydroxymuconate | cytosol | 1.2.1.60 | WP_005630573.1 | -
5 carboxy 2 oxohept 3 enedioate decarboxylation | H+ + 5-Carboxy-2-oxohept-3-enedioate -> CO2 + 2-Hydroxyhepta-2-4-dienedioate | cytosol | - | WP_005625278.1 | -
2hh24dd hydratase | H2O + 2-Hydroxyhepta-2-4-dienedioate -> 4-Hydroxy-2-ketopimelate | cytosol | - | WP_003887389.1 | -
4h2kpi Lyase | 4-Hydroxy-2-ketopimelate -> Pyruvate + Succinic semialdehyde | cytosol | 4.1.2.52 | WP_018354647.1 | -